Heme O biosynthesis in Filimonas effusa

Class: Porphyrin-containing compound metabolism. Proteins placed by automatic annotation (unreviewed entries).

Sub-pathway: heme O from protoheme
Step 1 of 1: heme o synthase (EC 2.5.1.141). Genes: cyoE (ESB13_22760, A0A4Q1CZX9)
  heme b + (2E,6E)-farnesyl diphosphate + H2O = Fe(II)-heme o + diphosphate [RHEA:28070]
